EMBL GEMs Planktothrix agardhii NIVA CYA 126 8: Reactions with no subsystem
Organism: Planktothrix agardhii NIVA CYA 126 8
10 reactions and 9 genes.

1. L-alanine dehydrogenase, EC 1.4.1.1
   H+ + Nicotinamide adenine dinucleotide - reduced + Ammonium + Pyruvate → L-Alanine + H2O + Nicotinamide adenine dinucleotide  (cytosol)
   Genes: WP_042154291.1

2. Biomass reaction
   0.000215957 10-Formyltetrahydrofolate + 0.497466 L-Alanine + 0.000215957 S-Adenosyl-L-methionine + 0.286451 L-Arginine + 0.233442 L-Asparagine + 0.233442 L-Aspartate + 52.4155 ATP + 0.00504062 Calcium + 0.00504062 Chloride + 0.000557809 Coenzyme A + 9.68419e-05 Co2+ + 0.129292 CTP + 0.000686609 Cu2+ + 0.0886878 L-Cysteine + 0.0253397 DATP + 0.0261638 DCTP + 0.0261638 DGTP + 0.0253397 DTTP + 0.000215957 Flavin adenine dinucleotide oxidized + 0.00650293 Fe2+ + 0.00756142 Fe3+ + 0.254849 L-Glutamine + 0.254849 L-Glutamate + 0.59329 Glycine + 0.208303 GTP + 47.0666 H2O + 0.0917461 L-Histidine + 0.281354 L-Isoleucine + 0.189029 Potassium + 0.436303 L-Leucine + 0.332324 L-Lysine + 0.148832 L-Methionine + 0.00840103 Magnesium + 0.000215957 5,10-Methylenetetrahydrofolate + 0.000669178 Mn2+ + 9.68419e-05 Menaquinol 8 + 0.00177318 Nicotinamide adenine dinucleotide + 0.000432883 Nicotinamide adenine dinucleotide phosphate + 0.179414 L-Phenylalanine + 0.214074 L-Proline + 0.000215957 Pyridoxal 5'-phosphate + 0.000215957 Riboflavin + 0.208977 L-Serine + 0.004201 Sulfate + 0.000215957 5,6,7,8-Tetrahydrofolate + 0.000215957 Thiamine diphosphate + 0.245675 L-Threonine + 0.0550478 L-Tryptophan + 0.133541 L-Tyrosine + 0.0968419 Undecaprenyl-diphospho-N-acetylmuramoyl-(N-acetylglucosamine)-L-ala-D-glu-meso-2,6-diaminopimeloyl-D-ala-D-ala + 0.139553 UTP + 0.409798 L-Valine + 0.000330231 Zinc → 52.2462 ADP + 52.2462 H+ + 52.242 Phosphate + 0.749462 Diphosphate  (cytosol)

3. 4 carboxymuconolactone decarboxylase, EC 4.1.1.44
   4-Carboxymuconolactone → CO2 + H+ + 5-Oxo-4,5-dihydrofuran-2-acetate  (cytosol)

4. Oxygen Independent coproporphyrinogen-III oxidase
   2 S-Adenosyl-L-methionine + Coproporphyrinogen III + 2 Nicotinamide adenine dinucleotide phosphate - reduced + 2 Ferredoxin (oxidized form 4:2) → 2 CO2 + 2 5'-Deoxyadenosine + 2 H+ + 2 L-Methionine + 2 Nicotinamide adenine dinucleotide phosphate + Protoporphyrinogen IX + 2 Ferredoxin (reduced form 4:2)  (cytosol)
   Genes: WP_042154869.1

5. Cysteine transaminase irreversible, EC 2.6.1.3
   L-Glutamate + Mercaptopyruvate → 2-Oxoglutarate + L-Cysteine  (cytosol)

6. Glutaredoxin reductase, EC 1.8.4.2
   Glutaredoxin (oxidized) + 2 Reduced glutathione → Glutaredoxin (reduced) + Oxidized glutathione  (cytosol)
   Genes: grxD or grxC or grxC or WP_081846306.1

7. Acetohydroxy acid isomeroreductase, EC 1.1.1.86
   (S)-2-Acetolactate + H+ + Nicotinamide adenine dinucleotide phosphate - reduced → (R)-2,3-Dihydroxy-3-methylbutanoate + Nicotinamide adenine dinucleotide phosphate  (cytosol)
   Genes: ilvC

8. Methylmalonate semialdehyde dehydrogenase
   Coenzyme A + Nicotinamide adenine dinucleotide + 2R 2 Methyl 3 oxopropanoate → CO2 + Nicotinamide adenine dinucleotide - reduced + Propanoyl-CoA  (cytosol)
   Genes: NMG88_RS10615

9. Arsenate reductase (thioredoxin), EC 1.20.4.4
   Arsenate + Reduced thioredoxin → Arsenite + H2O + Oxidized thioredoxin  (cytosol)
   Genes: arsC

10. Ferredoxin thioredoxin reductase, EC 1.8.7.2
   2 H+ + Oxidized thioredoxin + 2 Reduced ferredoxin → Reduced thioredoxin + 2 Oxidized ferredoxin  (cytosol)
   Genes: NMG88_RS04635